Riboflavin metabolism in Schaalia turicensis
Subsystem of 131111.13 (emmamglass/PATHGENN), a genome-scale metabolic model of Schaalia turicensis. It holds 4 reactions and 5 genes.
The model file names no subsystems; reactions are grouped by the subsystem or pathway that their identifiers have in BiGG, VMH, KEGG or MetaCyc, so a group may be only a fragment of its pathway.
The model names genes by KEGG entries, such as tez:BKM78_06485. These are probably homologs, not this organism's own genes.

1. 5-amino-6-(5-phosphoribitylamino)uracil phosphatase, EC 3.1.3.-, 3.1.3.104
   5-Amino-6--5-phosphoribitylaminouracil + H2O → 4--1-D-Ribitylamino-5-aminouracil + Phosphate  (cytosol)
   Genes: tez:BKM78_06485 or vne:CFK40_06575 or mint:C7M51_00497

2. ATP:riboflavin 5'-phosphotransferase, EC 2.7.1.26
   Riboflavin + ATP ⇌ ADP + FMN  (cytosol)
   Genes: sbr:SY1_23010 or soo:FBF35_06790

3. ATP:FMN adenylyltransferase, EC 2.7.7.2
   ATP + FMN → PPi + FAD  (cytosol)
   Genes: sbr:SY1_23010 or soo:FBF35_06790

4. Fmn Hydrolase, EC 3.1.3.-, 3.1.3.102, 3.1.3.2
   H2O + FMN → Phosphate + H+ + Riboflavin  (cytosol)
   Genes: mint:C7M51_00497